Coenzyme metabolism > chlorophyll metabolism > chlorophyll catabolism > PAO-phyllobilin pathway > pheophorbide a oxygenase (PAO)
Helianthus annuus, MapMan bin assignment (PLAZA 5.0)

Identifier: 7.13.2.5.3
Parent bin: Coenzyme metabolism > chlorophyll metabolism > chlorophyll catabolism > PAO-phyllobilin pathway

Genes assigned to this bin (1):
- HanXRQChr11g0346011
